Lipoprotein biosynthesis (diacylglyceryl transfer) in Flavobacterium microcysteis

Class: Protein modification. Proteins placed by automatic annotation (unreviewed entries).

Member: phosphatidylglycerol--prolipoprotein diacylglyceryl transferase (EC 2.5.1.145). Genes: lgt (FJA49_00555, A0A501QMV5)
  L-cysteinyl-[prolipoprotein] + a 1,2-diacyl-sn-glycero-3-phospho-(1'-sn-glycerol) = an S-1,2-diacyl-sn-glyceryl-L-cysteinyl-[prolipoprotein] + sn-glycerol 1-phosphate + H(+) [RHEA:56712]
